Organism: Davidia involucrata
Source: MapMan bin assignment (PLAZA 5.0)

Genes assigned to this bin (1):
- Dinv41590

MapMan bin: DNA damage response > mismatch repair (MMR) > MSH2-x mismatch repair heterodimer components > component MSH7
Identifier: 14.7.1.4
Parent bin: DNA damage response > mismatch repair (MMR) > MSH2-x mismatch repair heterodimer components
